A KEGG organism pathway
Organism: Budorcas taxicolor (takin) (Eukaryotes > Animals > Mammals > Artiodactyla)
Derived from the reference map by orthology, which does not show that the pathway is active here.

Interactions and regulation (reference wiring, genes placed by orthology)
- Key: -> activation, -| inhibition, => induced expression, =| repressed expression, --- binding, -+- dissociation, ..> indirect effect, -/- lost interaction, ... state change.
- GSK3B -| CCND1/CCND2/CCND3 (phosphorylation)
- the complex of RBL1 + E2F4/E2F5 + TFDP1/TFDP2 =| MYC
- MYC -| ZBTB17
- ZBTB17 => CDKN2B
- CDKN2B -| the complex of CDK4/CDK6 + CCND1/CCND2/CCND3
- the complex of CDK4/CDK6 + CCND1/CCND2/CCND3 -| RBL1/RBL2; RB1 (phosphorylation)
- RBL1/RBL2 -+- the complex of TFDP1/TFDP2 + E2F4/E2F5
- RB1 -+- the complex of TFDP1/TFDP2 + E2F1/E2F2/E2F3
- the complex of TFDP1/TFDP2 + E2F1/E2F2/E2F3 => CCNE1/CCNE2
- the complex of SMAD4 + SMAD2/SMAD3 => CDKN2B; CDKN1A
- the complex of SMAD4 + SMAD2/SMAD3 =| MYC
- CDKN1A -| the complex of CDK4/CDK6 + CCND1/CCND2/CCND3; the complex of CDK2 + CCNE1/CCNE2; the complex of CDK2 + CCNA2/CCNA1
- the complex of CDK2 + CCNE1/CCNE2 -| CDKN1B/CDKN1C; RB1 (phosphorylation)
- CDKN1B/CDKN1C --- the complex of CDK4/CDK6 + CCND1/CCND2/CCND3
- CDKN1B/CDKN1C -| the complex of CDK2 + CCNA2/CCNA1
- the complex of CDK2 + CCNA2/CCNA1 -| CDC6; RB1; E2F1/E2F2/E2F3; FZR1 (phosphorylation)
- TGFB1/TGFB2/TGFB3 -> SMAD2/SMAD3 (indirect effect)
- the complex of SKP1 group (SKP1, CUL1, RBX1, 128058336 [SKP1], 128046705 [SKP1], 128066272 [SKP1], 128046932 [CUL1], 128067535 [RBX1]) + SKP2/128059172 [SKP2] -| CDKN1B/CDKN1C; CDKN1A (ubiquitination)
- 128052529 [CDKN2A] -| MDM2
- MDM2 -| RB1; TP53/128049822 [TP53]
- TP53/128049822 [TP53] => CDKN1A; GADD45B/GADD45A/GADD45G; SFN
- GADD45B/GADD45A/GADD45G -> PCNA
- GADD45B/GADD45A/GADD45G -| CCNB1 group (CCNB1, CCNB2, CCNB3, 128066902 [CCNB1])
- PCNA -| the complex of CDK4/CDK6 + CCND1/CCND2/CCND3
- SFN -| CCNB1 group
- CREBBP/EP300 -> TP53/128049822 [TP53]
- PRKDC -> TP53/128049822 [TP53] (phosphorylation)
- ATM/ATR -> TP53/128049822 [TP53]; CHEK1/CHEK2/128071171 [CHEK2] (phosphorylation)
- CHEK1/CHEK2/128071171 [CHEK2] -> TP53/128049822 [TP53] (phosphorylation)
- CHEK1/CHEK2/128071171 [CHEK2] -| CDC25A; CDC25B/CDC25C/128054373 [CDC25B] (phosphorylation)
- CDC25A -> CDK4/CDK6; CDK2; CDK1 (dephosphorylation)
- CDC25B/CDC25C/128054373 [CDC25B] -> CDK1 (dephosphorylation)
- TTK -> MAD1L1 (phosphorylation)
- MAD1L1 -> MAD2L1/MAD2L2
- 128052529 [CDKN2A] -| the complex of CDK4/CDK6 + CCND1/CCND2/CCND3
- CDKN2C -| the complex of CDK4/CDK6 + CCND1/CCND2/CCND3
- CDKN2D -| the complex of CDK4/CDK6 + CCND1/CCND2/CCND3
- BUB1 --- BUB3
- YWHAB group (YWHAB, YWHAZ, YWHAQ, YWHAE, YWHAH, YWHAG, 128058395 [YWHAB_Q_Z], 128054333 [YWHAB_Q_Z], 128049733 [YWHAE]) --- CDC25B/CDC25C/128054373 [CDC25B]
- the complex of BUB1B + MAD2L1/MAD2L2 + BUB3 -| ANAPC1 group (ANAPC1, ANAPC2, CDC27, ANAPC4, ANAPC5, CDC16, ANAPC7, CDC23, ANAPC10, ANAPC11, CDC26, ANAPC13, ANAPC15, ANAPC16, 128070329 [APC10], 128069039 [APC10], 128048135 [APC15])
- the complex of CDC20 + ANAPC1 group -| PTTG1 (ubiquitination)
- the complex of CDC20 + ANAPC1 group -> the complex of FZR1 + ANAPC1 group (indirect effect)
- PTTG1 -| ESPL1
- ESPL1 -| the complex of SMC3 + STAG1/STAG2 + RAD21 + SMC1A/SMC1B
- the complex of FZR1 + ANAPC1 group -| PLK1 (ubiquitination)
- PLK1 -> CDC25B/CDC25C/128054373 [CDC25B] (phosphorylation)
- PLK1 -| PKMYT1 (phosphorylation)
- PKMYT1 -| CDK1 (phosphorylation)
- the complex of CDK7 + CCNH -> CDK1; CDK2 (phosphorylation)
- the complex of CDK1 + CCNA2/CCNA1 phosphorylates RB1
- the complex of CDK1 + CCNB1 group -> PLK1 (phosphorylation)
- the complex of SKP1 group + SKP2/128059172 [SKP2] -| the complex of CDK2 + CCNE1/CCNE2 (ubiquitination)
- ABL1 --- RB1
- HDAC2/HDAC1 --- RB1
- WEE2/WEE1 -| CDK1 (phosphorylation)
- the complex of FBXO5 + ANAPC1 group -| FZR1
- CDC14A/CDC14B -> the complex of FZR1 + ANAPC1 group (dephosphorylation)
- TP53/128049822 [TP53] =| CDKN1A
- CDKN1A -| FBXO5 (indirect effect)

Genes
- CCND1 (128069030): G1/S-specific cyclin-D1 [K04503]
- CCND2 (128048410): G1/S-specific cyclin-D2 [K10151]
- CCND3 (128055411): G1/S-specific cyclin-D3 [K10152]
- CDK4 (128047322): cyclin-dependent kinase 4 [K02089; EC 2.7.11.22]
- CDK6 (128046639): cyclin-dependent kinase 6 [K02091; EC 2.7.11.22]
- RB1 (128057539): retinoblastoma-associated protein isoform X1 [K06618]
- RBL1 (128058150): retinoblastoma-like protein 1 [K04681]
- RBL2 (128062924): retinoblastoma-like protein 2 [K16332]
- ABL1 (128056857): tyrosine-protein kinase ABL1 isoform X1 [K06619; EC 2.7.10.2]
- HDAC2 (128053221): histone deacetylase 2 [K06067; EC 3.5.1.98]
- HDAC1 (128066557): histone deacetylase 1 [K06067; EC 3.5.1.98]
- E2F1 (128058399): transcription factor E2F1 [K17454]
- E2F2 (128043619): transcription factor E2F2 [K09389]
- E2F3 (128056580): transcription factor E2F3 [K06620]
- E2F4 (128063191): transcription factor E2F4 isoform X1 [K04682]
- E2F5 (128059232): transcription factor E2F5 [K04682]
- TFDP1 (128057522): transcription factor Dp-1 [K04683]
- TFDP2 (128056463): transcription factor Dp-2 isoform X1 [K09392]
- GSK3B (128043889): glycogen synthase kinase-3 beta isoform X1 [K03083; EC 2.7.11.26]
- TGFB1 (128063320): transforming growth factor beta-1 proprotein [K13375]
- TGFB2 (128061503): transforming growth factor beta-2 proprotein [K13376]
- TGFB3 (128053888): transforming growth factor beta-3 proprotein [K13377]
- SMAD2 (128067292): mothers against decapentaplegic homolog 2 [K04500]
- SMAD3 (128054493): mothers against decapentaplegic homolog 3 [K23605]
- SMAD4 (128067298): mothers against decapentaplegic homolog 4 [K04501]
- MYC (128059120): myc proto-oncogene protein [K04377]
- ZBTB17 (128061352): zinc finger and BTB domain-containing protein 17 [K10500]
- 128052529: cyclin-dependent kinase inhibitor 2A [K06621]
- CDKN2B (128052514): cyclin-dependent kinase 4 inhibitor B [K04685]
- CDKN2C (128044912): cyclin-dependent kinase 4 inhibitor C [K06622]
- CDKN2D (128051399): cyclin-dependent kinase 4 inhibitor D [K06623]
- CDKN1B (128047650): cyclin-dependent kinase inhibitor 1B [K06624]
- CDKN1C (128068901): cyclin-dependent kinase inhibitor 1C [K09993]
- CDKN1A (128056953): cyclin-dependent kinase inhibitor 1 [K06625]
- CCNE1 (128063478): G1/S-specific cyclin-E1 [K06626]
- CCNE2 (128059332): G1/S-specific cyclin-E2 [K06626]
- CDK2 (128047622): cyclin-dependent kinase 2 isoform X1 [K02206; EC 2.7.11.22]
- SKP1 (128050765): S-phase kinase-associated protein 1 [K03094]
- 128058336: S-phase kinase-associated protein 1-like [K03094]
- 128046705: S-phase kinase-associated protein 1-like [K03094]
- 128066272: S-phase kinase-associated protein 1-like [K03094]
- CUL1 (128046241): cullin-1 [K03347]
- 128046932: cullin 1 [K03347]
- RBX1 (128047495): E3 ubiquitin-protein ligase RBX1 isoform X1 [K03868; EC 2.3.2.32]
- 128067535: E3 ubiquitin-protein ligase RBX1 [K03868; EC 2.3.2.32]
- 128059172: F-box and leucine-rich repeat protein 1 (S-phase kinase-associated protein 2) [K03875]
- SKP2 (128066055): S-phase kinase-associated protein 2 [K03875]
- CCNA2 (128049924): cyclin-A2 [K06627]
- CCNA1 (128057751): cyclin-A1 [K06627]
- CDC6 (128065526): cell division control protein 6 homolog [K02213]
- CDT1 (128063690): DNA replication factor Cdt1 [K10727]
- ORC1 (128045285): origin recognition complex subunit 1 [K02603]
- ORC2 (128043422): origin recognition complex subunit 2 [K02604]
- ORC3 (128053341): origin recognition complex subunit 3 isoform X1 [K02605]
- ORC4 (128068818): origin recognition complex subunit 4 isoform X1 [K02606]
- ORC5 (128046701): origin recognition complex subunit 5 [K02607]
- ORC6 (128063659): origin recognition complex subunit 6 [K02608]
- MCM2 (128045312): DNA replication licensing factor MCM2 [K02540; EC 5.6.2.3]
- MCM3 (128055494): LOW QUALITY PROTEIN: DNA replication licensing factor MCM3 [K02541; EC 5.6.2.3]
- MCM4 (128059349): DNA replication licensing factor MCM4 [K02212; EC 5.6.2.3]
- MCM5 (128047936): DNA replication licensing factor MCM5 [K02209; EC 5.6.2.3]
- MCM6 (128071518): DNA replication licensing factor MCM6 [K02542; EC 5.6.2.3]
- MCM7 (128064551): DNA replication licensing factor MCM7 isoform X1 [K02210; EC 5.6.2.3]
- CDC45 (128062486): LOW QUALITY PROTEIN: cell division control protein 45 homolog [K06628]
- TICRR (128066871): treslin [K26117]
- MTBP (128059312): mdm2-binding protein [K26116]
- CDC7 (128045278): cell division cycle 7-related protein kinase [K02214; EC 2.7.11.1]
- DBF4B (128065452): LOW QUALITY PROTEIN: protein DBF4 homolog B [K06629]
- DBF4 (128046941): protein DBF4 homolog A [K06629]
- CDK1 (128048047): cyclin-dependent kinase 1 [K02087; EC 2.7.11.22, 2.7.11.23]
- CCNB1 (128066149): G2/mitotic-specific cyclin-B1 [K05868]
- 128066902: G2\/mitotic-specific cyclin-B1-like [K05868]
- CCNB2 (128054390): G2/mitotic-specific cyclin-B2 [K21770]
- CCNB3 (128070382): G2/mitotic-specific cyclin-B3 [K21771]
- CDC25B (128057998): M-phase inducer phosphatase 2 [K05866; EC 3.1.3.48]
- 128054373: LOW QUALITY PROTEIN: M-phase inducer phosphatase 2-like [K05866; EC 3.1.3.48]
- CDC25C (128051380): M-phase inducer phosphatase 3 [K05867; EC 3.1.3.48]
- YWHAB (128058124): 14-3-3 protein beta/alpha [K16197]
- 128058395: 14-3-3 protein theta-like [K16197]
- YWHAZ (128059098): 14-3-3 protein zeta/delta [K16197]
- 128054333: 14-3-3 protein zeta/delta-like [K16197]
- YWHAQ (128055931): 14-3-3 protein theta [K16197]
- YWHAE (128064436): 14-3-3 protein epsilon isoform X1 [K06630]
- 128049733: 14-3-3 protein epsilon-like [K06630]
- YWHAH (128062632): 14-3-3 protein eta [K16198]
- YWHAG (128062952): 14-3-3 protein gamma [K16198]
- PLK1 (128062494): serine/threonine-protein kinase PLK1 [K06631; EC 2.7.11.21]
- WEE2 (128046943): wee1-like protein kinase 2 [K06632; EC 2.7.11.1]
- WEE1 (128060398): wee1-like protein kinase [K06632; EC 2.7.11.1]
- PKMYT1 (128064176): membrane-associated tyrosine- and threonine-specific cdc2-inhibitory kinase [K06633; EC 2.7.11.1]
- CCNH (128051786): cyclin-H isoform X1 [K06634]
- CDK7 (128066118): cyclin-dependent kinase 7 [K02202; EC 2.7.11.22, 2.7.11.23]
- ANAPC1 (128055163): anaphase-promoting complex subunit 1 [K03348]
- ANAPC2 (128055109): anaphase-promoting complex subunit 2 [K03349]
- CDC27 (128064760): cell division cycle protein 27 homolog [K03350]
- ANAPC4 (128049612): anaphase-promoting complex subunit 4 [K03351]
- ANAPC5 (128062231): anaphase-promoting complex subunit 5 [K03352]
- CDC16 (128057556): cell division cycle protein 16 homolog isoform X1 [K03353]
- ANAPC7 (128062568): anaphase-promoting complex subunit 7 isoform X1 [K03354]
- CDC23 (128050894): cell division cycle protein 23 homolog [K03355]
- 128070329: anaphase-promoting complex subunit 10-like [K03357]
- ANAPC10 (128062340): anaphase-promoting complex subunit 10 [K03357]
- 128069039: anaphase-promoting complex subunit 10-like [K03357]
- ANAPC11 (128064532): anaphase-promoting complex subunit 11 [K03358]
- CDC26 (128052686): anaphase-promoting complex subunit CDC26 [K03359]
- ANAPC13 (128050778): anaphase-promoting complex subunit 13 [K12456]
- ANAPC15 (128060036): anaphase-promoting complex subunit 15 [K25228]
- 128048135: anaphase-promoting complex subunit 15-like [K25228]
- ANAPC16 (128047354): anaphase-promoting complex subunit 16 [K25229]
- CDC20 (128045153): cell division cycle protein 20 homolog [K03363]
- PTTG1 (128051529): securin [K06635]
- ESPL1 (128048511): separin [K02365; EC 3.4.22.49]
- SMC1A (128070486): structural maintenance of chromosomes protein 1A isoform X1 [K06636]
- SMC1B (128047582): structural maintenance of chromosomes protein 1B [K06636]
- SMC3 (128067745): structural maintenance of chromosomes protein 3 [K06669]
- RAD21 (128059161): double-strand-break repair protein rad21 homolog [K06670]
- STAG1 (128050596): cohesin subunit SA-1 [K06671]
- STAG2 (128069715): cohesin subunit SA-2 [K06671]
- ATRX (128069837): transcriptional regulator ATRX [K10779]
- DDX11 (128047535): ATP-dependent DNA helicase DDX11 [K11273; EC 5.6.2.7]
- NIPBL (128065928): nipped-B-like protein [K06672]
- MAU2 (128051725): MAU2 chromatid cohesion factor homolog isoform X1 [K11266]
- HDAC8 (128069880): histone deacetylase 8 isoform X1 [K11405; EC 3.5.1.98]
- ESCO2 (128052790): N-acetyltransferase ESCO2 [K11268; EC 2.3.1.-]
- ESCO1 (128067516): N-acetyltransferase ESCO1 [K11268; EC 2.3.1.-]
- PDS5B (128057665): sister chromatid cohesion protein PDS5 homolog B [K11267]
- PDS5A (128049604): sister chromatid cohesion protein PDS5 homolog A [K11267]
- WAPL (128047395): wings apart-like protein homolog [K25163]
- CDCA5 (128069224): sororin [K17390]
- AURKB (128065150): aurora kinase B [K11479; EC 2.7.11.1]
- SGO1 (128054071): shugoshin 1 [K11580]
- PPP2CA (128051757): serine/threonine-protein phosphatase 2A catalytic subunit alpha isoform [K04382; EC 3.1.3.16]
- PPP2CB (128068193): serine/threonine-protein phosphatase 2A catalytic subunit beta isoform [K04382; EC 3.1.3.16]
- PPP2R1A (128063523): serine/threonine-protein phosphatase 2A 65 kDa regulatory subunit A alpha isoform [K03456]
- 128070222: serine/threonine-protein phosphatase 2A 65 kDa regulatory subunit A alpha isoform-like [K03456]
- 128070224: serine/threonine-protein phosphatase 2A 65 kDa regulatory subunit A alpha isoform-like [K03456]
- PPP2R1B (128060694): serine/threonine-protein phosphatase 2A 65 kDa regulatory subunit A beta isoform isoform X1 [K03456]
- PPP2R5D (128056208): serine/threonine-protein phosphatase 2A 56 kDa regulatory subunit delta isoform [K11584]
- PPP2R5C (128066367): serine/threonine-protein phosphatase 2A 56 kDa regulatory subunit gamma isoform isoform X1 [K11584]
- PPP2R5E (128053851): serine/threonine-protein phosphatase 2A 56 kDa regulatory subunit epsilon isoform [K11584]
- PPP2R5A (128061157): serine/threonine-protein phosphatase 2A 56 kDa regulatory subunit alpha isoform [K11584]
- PPP2R5B (128068474): serine/threonine-protein phosphatase 2A 56 kDa regulatory subunit beta isoform isoform X1 [K11584]
- NDC80 (128067545): kinetochore protein NDC80 homolog [K11547]
- KNL1 (128054420): kinetochore scaffold 1 [K11542]
- TTK (128053450): dual specificity protein kinase TTK [K08866; EC 2.7.12.1]
- MAD1L1 (128063517): mitotic spindle assembly checkpoint protein MAD1 [K06679]
- MAD2L1 (128049881): mitotic spindle assembly checkpoint protein MAD2A isoform X1 [K02537]
- MAD2L2 (128061551): mitotic spindle assembly checkpoint protein MAD2B [K13728]
- BUB1B (128054489): mitotic checkpoint serine/threonine-protein kinase BUB1 beta [K06637; EC 2.7.11.1]
- BUB3 (128067813): mitotic checkpoint protein BUB3 isoform X1 [K02180]
- BUB1 (128056349): mitotic checkpoint serine/threonine-protein kinase BUB1 [K02178; EC 2.7.11.1]
- TRIP13 (128066157): pachytene checkpoint protein 2 homolog [K22399]
- MAD2L1BP (128056982): MAD2L1-binding protein [K26093]
- FZR1 (128050579): fizzy-related protein homolog isoform X1 [K03364]
- FBXO5 (128053528): F-box only protein 5 [K10292]
- CDC14A (128044766): dual specificity protein phosphatase CDC14A [K06639; EC 3.1.3.16, 3.1.3.48]
- CDC14B (128052480): dual specificity protein phosphatase CDC14B [K06639; EC 3.1.3.16, 3.1.3.48]
- CREBBP (128043638): CREB-binding protein isoform X1 [K04498; EC 2.3.1.48]
- EP300 (128047516): histone acetyltransferase p300 [K04498; EC 2.3.1.48]
- PRKDC (128059433): DNA-dependent protein kinase catalytic subunit [K06642; EC 2.7.11.1]
- ATR (128053092): serine/threonine-protein kinase ATR [K06640; EC 2.7.11.1]
- ATM (128060504): serine-protein kinase ATM [K04728; EC 2.7.11.1]
- MDM2 (128047314): E3 ubiquitin-protein ligase Mdm2 [K06643; EC 2.3.2.27]
- 128049822: LOW QUALITY PROTEIN: cellular tumor antigen p53-like [K04451]
- TP53 (128064672): cellular tumor antigen p53 [K04451]
- GADD45B (128050874): growth arrest and DNA damage-inducible protein GADD45 beta [K04402]
- GADD45A (128044871): growth arrest and DNA damage-inducible protein GADD45 alpha [K04402]
- GADD45G (128052323): growth arrest and DNA damage-inducible protein GADD45 gamma [K04402]
- PCNA (128058522): proliferating cell nuclear antigen [K04802]
- SFN (128043433): 14-3-3 protein sigma [K06644]
- CHEK1 (128068939): LOW QUALITY PROTEIN: serine/threonine-protein kinase Chk1 [K02216; EC 2.7.11.1]
- 128071171: serine\/threonine-protein kinase Chk2 [K06641; EC 2.7.11.1]
- CHEK2 (128062388): serine/threonine-protein kinase Chk2 [K06641; EC 2.7.11.1]
- CDC25A (128054910): M-phase inducer phosphatase 1 [K06645; EC 3.1.3.48]

The pathway described above: Cell cycle - Budorcas taxicolor (takin)
KEGG pathway btax04110
Class: Cellular Processes > Cell growth and death

Mitotic cell cycle progression is accomplished through a reproducible sequence of events, DNA replication (S phase) and mitosis (M phase) separated temporally by gaps known as G1 and G2 phases. Cyclin-dependent kinases (CDKs) are key regulatory enzymes, each consisting of a catalytic CDK subunit and an activating cyclin subunit. CDKs regulate the cell's progression through the phases of the cell cycle by modulating the activity of key substrates. Downstream targets of CDKs include transcription factor E2F and its regulator Rb. Precise activation and inactivation of CDKs at specific points in the cell cycle are required for orderly cell division. Cyclin-CDK inhibitors (CKIs), such as p16Ink4a, p15Ink4b, p27Kip1, and p21Cip1, are involved in the negative regulation of CDK activities, thus providing a pathway through which the cell cycle is negatively regulated. Eukaryotic cells respond to DNA damage by activating signaling pathways that promote cell cycle arrest and DNA repair. In response to DNA damage, the checkpoint kinase ATM phosphorylates and activates Chk2, which in turn directly phosphorylates and activates p53 tumor suppressor protein. p53 and its transcriptional targets play an important role in both G1 and G2 checkpoints. ATR-Chk1-mediated protein degradation of Cdc25A protein phosphatase is also a mechanism conferring intra-S-phase checkpoint activation.

Related pathways
- DNA replication; MAPK signaling pathway; Ubiquitin mediated proteolysis; Apoptosis
